A KEGG organism pathway
Organism: Drosophila persimilis (Eukaryotes > Animals > Insects > Diptera)
Genes are placed on KEGG's reference pathway by orthology. The organism may not use every step.

## Reaction sequence 1 (genes listed for only part of it)
Step 1: 4-Hydroxybenzoate + all-trans-Polyprenyl diphosphate => 4-Hydroxy-3-polyprenylbenzoate. all-trans-Polyprenyl diphosphate + 4-Hydroxybenzoate <=> 4-Hydroxy-3-polyprenylbenzoate + Diphosphate (R05000, EC 2.5.1.39). Catalysed by 4-hydroxybenzoate polyprenyltransferase: Coq2 (6587994).
Step 2: 4-Hydroxy-3-polyprenylbenzoate => 3,4-Dihydroxy-5-polyprenylbenzoate. 4-Hydroxy-3-polyprenylbenzoate + 2 Reduced [2Fe-2S] ferredoxin + Oxygen + 2 H+ <=> 3,4-Dihydroxy-5-polyprenylbenzoate + 2 Oxidized [2Fe-2S] ferredoxin + H2O (R08770, EC 1.14.15.45). Catalysed by 4-hydroxy-3-polyprenylbenzoate 5-hydroxylase / 2-methoxy-6-polyprenylphenol 4-hydroxylase: Coq6 (6593707).
Step 3: 3,4-Dihydroxy-5-polyprenylbenzoate => 3-Methoxy-4-hydroxy-5-polyprenylbenzoate. 3,4-Dihydroxy-5-polyprenylbenzoate + S-Adenosyl-L-methionine <=> 3-Methoxy-4-hydroxy-5-polyprenylbenzoate + S-Adenosyl-L-homocysteine (R08771, EC 2.1.1.114). Catalysed by polyprenyldihydroxybenzoate methyltransferase / 3-demethylubiquinol 3-O-methyltransferase: Coq3 (6593399).
Step 4: 3-Methoxy-4-hydroxy-5-polyprenylbenzoate => 2-Polyprenyl-6-methoxyphenol. 3-Methoxy-4-hydroxy-5-polyprenylbenzoate <=> 2-Polyprenyl-6-methoxyphenol + CO2 (R08772, EC 4.1.1.130). Catalysed by 4-hydroxy-3-methoxy-5-polyprenylbenzoate decarboxylase: Coq4 (6601398).
Step 5: 2-Polyprenyl-6-methoxyphenol => 2-Methoxy-6-all-trans-polyprenyl-1,4-benzoquinol. 2-Polyprenyl-6-methoxyphenol + 2 Reduced [2Fe-2S] ferredoxin + Oxygen + 2 H+ <=> 2-Methoxy-6-all-trans-polyprenyl-1,4-benzoquinol + 2 Oxidized [2Fe-2S] ferredoxin + H2O (R13426, EC 1.14.15.46). Catalysed by 4-hydroxy-3-polyprenylbenzoate 5-hydroxylase / 2-methoxy-6-polyprenylphenol 4-hydroxylase: Coq6.
Step 6: 2-Methoxy-6-all-trans-polyprenyl-1,4-benzoquinol => 5-Methoxy-2-methyl-3-(all-trans-polyprenyl)benzene-1,4-diol. S-Adenosyl-L-methionine + 2-Methoxy-6-all-trans-polyprenyl-1,4-benzoquinol <=> S-Adenosyl-L-homocysteine + 5-Methoxy-2-methyl-3-(all-trans-polyprenyl)benzene-1,4-diol (R09737, EC 2.1.1.201). Catalysed by 2-methoxy-6-polyprenyl-1,4-benzoquinol methylase: Coq5 (6599313).
Step 7: 5-Methoxy-2-methyl-3-(all-trans-polyprenyl)benzene-1,4-diol <=> 2-Polyprenyl-3-methyl-6-methoxy-1,4-benzoquinone. Reaction R13456. No gene is listed for this step.
Step 8: 2-Polyprenyl-3-methyl-6-methoxy-1,4-benzoquinone => 2-Polyprenyl-3-methyl-5-hydroxy-6-methoxy-1,4-benzoquinone. 2-Polyprenyl-3-methyl-6-methoxy-1,4-benzoquinone + NADH + Oxygen <=> 2-Polyprenyl-3-methyl-5-hydroxy-6-methoxy-1,4-benzoquinone + NAD+ + H2O (R13408, EC 1.14.13.253). Catalysed by 3-demethoxyubiquinone 3-hydroxylase (NADH): Coq7 (6599934).
Step 9: 2-Polyprenyl-3-methyl-5-hydroxy-6-methoxy-1,4-benzoquinone <=> Ubiquinone. 2-Polyprenyl-3-methyl-5-hydroxy-6-methoxy-1,4-benzoquinone + S-Adenosyl-L-methionine <=> Ubiquinone + S-Adenosyl-L-homocysteine (R08781, EC 2.1.1.64). Catalysed by polyprenyldihydroxybenzoate methyltransferase / 3-demethylubiquinol 3-O-methyltransferase: Coq3.

## Further reactions
* 5-Methoxy-2-methyl-3-(all-trans-polyprenyl)benzene-1,4-diol => 3-Demethylubiquinol. 5-Methoxy-2-methyl-3-(all-trans-polyprenyl)benzene-1,4-diol + Reduced acceptor + Oxygen <=> 3-Demethylubiquinol + Acceptor + H2O (R12067, EC 1.14.99.60). Catalysed by 3-demethoxyubiquinol 3-hydroxylase: Coq7.
* Phylloquinol => Vitamin K1 epoxide. Gla protein + Vitamin K1 epoxide + H2O <=> Gla protein precursor + Phylloquinol + CO2 + Oxygen (R05144, EC 4.1.1.90). Catalysed by vitamin K-dependent gamma-carboxylase: 6600635.
* Vitamin K1 epoxide => Phylloquinone. Phylloquinone + Oxidized dithiothreitol + H2O <=> Vitamin K1 epoxide + Dithiothreitol (R03511, EC 1.17.4.4). Catalysed by vitamin-K-epoxide reductase (warfarin-sensitive): Vkor (6601584).
* Links 2-Polyprenyl-3-methyl-6-methoxy-1,4-benzoquinone and 2-Polyprenyl-3-methyl-5-hydroxy-6-methoxy-1,4-benzoquinone. 2-Polyprenyl-3-methyl-6-methoxy-1,4-benzoquinone + Reduced acceptor + Oxygen <=> 2-Polyprenyl-3-methyl-5-hydroxy-6-methoxy-1,4-benzoquinone + Acceptor + H2O (R08775, EC 1.14.13.-). Catalysed by 3-demethoxyubiquinol 3-hydroxylase: Coq7.
* Menaquinol => 2,3-Epoxymenaquinone. 2,3-Epoxymenaquinone + Gla protein + H2O <=> Menaquinol + Gla protein precursor + CO2 + Oxygen (R09991, EC 4.1.1.90). Catalysed by vitamin K-dependent gamma-carboxylase: 6600635.
* 2,3-Epoxymenaquinone => Menaquinone. 2,3-Epoxymenaquinone + Dithiothreitol <=> Menaquinone + Oxidized dithiothreitol + H2O (R09992, EC 1.17.4.4). Catalysed by vitamin-K-epoxide reductase (warfarin-sensitive): Vkor.
* L-Tyrosine => 3-(4-Hydroxyphenyl)pyruvate. L-Tyrosine + 2-Oxoglutarate <=> 3-(4-Hydroxyphenyl)pyruvate + L-Glutamate (R00734, EC 2.6.1.5). Catalysed by tyrosine aminotransferase: Tat (6599304).
* 3-(4-Hydroxyphenyl)pyruvate => Homogentisate. 3-(4-Hydroxyphenyl)pyruvate + Oxygen <=> Homogentisate + CO2 (R02521, EC 1.13.11.27). Catalysed by 4-hydroxyphenylpyruvate dioxygenase: 6601793.
* 4-Coumarate => p-Coumaroyl-CoA. ATP + 4-Coumarate + CoA <=> AMP + Diphosphate + p-Coumaroyl-CoA (R01616, EC 6.2.1.12). Catalysed by 4-coumarate--CoA ligase: pdgy (6602860), 6588345, 6591365, 6594558.
* 2-Hexaprenyl-3-methyl-5-hydroxy-6-methoxy-1,4-benzoquinone => Ubiquinone. 2-Hexaprenyl-3-methyl-5-hydroxy-6-methoxy-1,4-benzoquinone + S-Adenosyl-L-methionine <=> Ubiquinone-6 + S-Adenosyl-L-homocysteine (R02175, EC 2.1.1.64). Catalysed by polyprenyldihydroxybenzoate methyltransferase / 3-demethylubiquinol 3-O-methyltransferase: Coq3.
* S-Adenosyl-L-methionine + 3-Demethylubiquinone-9 <=> S-Adenosyl-L-homocysteine + Ubiquinone-9 (R07235, EC 2.1.1.64). Catalysed by polyprenyldihydroxybenzoate methyltransferase / 3-demethylubiquinol 3-O-methyltransferase: Coq3.
* 2-Polyprenyl-6-methoxyphenol + Oxygen <=> 2-Polyprenyl-6-methoxy-1,4-benzoquinone + H2O (R08773, EC 1.14.13.-). Catalysed by 4-hydroxy-3-polyprenylbenzoate 5-hydroxylase / 2-methoxy-6-polyprenylphenol 4-hydroxylase: Coq6.
* 2-Polyprenyl-6-methoxy-1,4-benzoquinone + S-Adenosyl-L-methionine <=> 2-Polyprenyl-3-methyl-6-methoxy-1,4-benzoquinone + S-Adenosyl-L-homocysteine (R08774). Catalysed by 2-methoxy-6-polyprenyl-1,4-benzoquinol methylase: Coq5.

Name of this pathway: Ubiquinone and other terpenoid-quinone biosynthesis - Drosophila persimilis
KEGG pathway dpe00130
Class: Metabolism > Metabolism of cofactors and vitamins

Ubiquinone (UQ), also called coenzyme Q, and plastoquinone (PQ) are electron carriers in oxidative phosphorylation and photosynthesis, respectively. The quinoid nucleus of ubiquinone is derived from the shikimate pathway; 4-hydroxybenzoate is directly formed from chorismate in bacteria, while it can be formed from either chorismate or tyrosine in yeast. The following biosynthesis of terpenoid moiety involves reactions of prenylation, decarboxylation, and three hydroxylations alternating with three methylations. The order of these reactions are somewhat different between bacteria and yeast. Phylloquinone (vitamin K1), menaquinone (vitamin K2), and tocopherol (vitamin E) are fat-soluble vitamins. Phylloquinone is a compound present in all photosynthetic plants serving as a cofactor for photosystem I-mediated electron transport. Menaquinone is an obligatory component of the electron-transfer pathway in bacteria.

## Modules complete in this genome
* Ubiquinone biosynthesis, eukaryotes, 4-hydroxybenzoate + polyprenyl-PP => ubiquinone (M00128)
